RNA processing > RNA modification > mRNA polyadenylation > Cleavage and Polyadenylation Specificity Factor (CPSF) complex > nuclease component CPSF73-II
Physcomitrium patens, MapMan bin assignment (MapMan store resource 542)

Identifier: 16.2.2.2.4
Parent bin: RNA processing > RNA modification > mRNA polyadenylation > Cleavage and Polyadenylation Specificity Factor (CPSF) complex

Genes assigned to this bin (1):
- pp3c5_16690v3.1
